Sphingolipid signaling pathway - Manis javanica (Malayan pangolin)
KEGG pathway mjv04071
Organism: Manis javanica (Malayan pangolin) (Eukaryotes > Animals > Mammals > Pholidota)
Genes are placed on KEGG's reference pathway by orthology. The organism may not use every step.
Class: Environmental Information Processing > Signal transduction

Interactions and regulation (reference wiring, genes placed by orthology)
  TNF activates TNFRSF1A.
  TNFRSF1A activates NSMAF and TRADD.
  TRADD activates TRAF2.
  TRAF2 indirectly activates SPHK2/SPHK1.
  NSMAF activates SMPD2.
  Peroxynitrite indirectly activates SMPD1.
  Adenosine activates ADORA1 group (ADORA1, ADORA3, OPRD1, 108398692 [BDKRB2]).
  ADORA1 group activates GNAI1/GNAI3/GNAI2.
  GNAI1/GNAI3/GNAI2 activates PLCB1 group (PLCB1, PLCB4, PLCB2, PLCB3).
  PLCB1 group indirectly activates PRKCE.
  PRKCE activates SPHK2/SPHK1.
  FCER1A/FCER1G binds FYN.
  FYN activates GAB2.
  GAB2 activates PIK3CD group (PIK3CD, PIK3CB, PIK3CA, PIK3R2, PIK3R1, PIK3R3).
  PIK3CD group activates Phosphatidylinositol-3,4,5-trisphosphate.
  Phosphatidylinositol-3,4,5-trisphosphate activates PLD2/PLD1.
  PLD2/PLD1 activates SPHK2/SPHK1.
  N-Acylsphingosine activates CTSD, MAP3K5, PRKCZ and PPP2CB group (PPP2CB, PPP2CA, PPP2R1A, PPP2R2B, PPP2R2D, PPP2R2A, PPP2R2C, PPP2R3C, PPP2R3A, PPP2R3B, PPP2R5C, PPP2R5D, PPP2R5B, PPP2R5E, PPP2R5A, 118972014 [PPP2C]).
  MAP3K5 activates MAPK8/MAPK10/MAPK9 and MAPK13 group (MAPK13, MAPK14, MAPK12, MAPK11).
  MAPK13 group indirectly activates BAX/118969429 [BAX].
  MAPK13 group inhibits AKT2/AKT3/AKT1.
  AKT2/AKT3/AKT1 activates BCL2.
  BCL2 binds TP53/118974052 [TP53].
  MAPK8/MAPK10/MAPK9 indirectly activates BAX/118969429 [BAX].
  CTSD indirectly activates BID.
  BID activates BAX/118969429 [BAX].
  PRKCZ inhibits AKT2/AKT3/AKT1.
  PPP2CB group inhibits AKT2/AKT3/AKT1 and BCL2 by dephosphorylation.
  KNG1 activates ADORA1 group.
  MAPK3/MAPK1 activates SPHK2/SPHK1.
  Sphingosine 1-phosphate activates S1PR1, S1PR2, 118970797 [S1PR3], S1PR4 and S1PR5.
  S1PR2 activates GNAI1/GNAI3/GNAI2, 108397041 [GNAQ] and GNA12/GNA13.
  GNAI1/GNAI3/GNAI2 activates HRAS group (HRAS, KRAS, NRAS, 118967667 [HRAS], 140842982 [HRAS], 140843067 [HRAS]) and PIK3CD group.
  HRAS group activates RAF1.
  RAF1 activates MAP2K1/MAP2K2 by phosphorylation.
  MAP2K1/MAP2K2 activates MAPK3/MAPK1 by phosphorylation.
  PIK3CD group activates RAC1/RAC2.
  Phosphatidylinositol-3,4,5-trisphosphate activates PDPK1.
  PDPK1 activates AKT2/AKT3/AKT1.
  AKT2/AKT3/AKT1 activates NOS3 by phosphorylation.
  NOS3 activates Nitric oxide.
  PLCB1 group activates D-myo-Inositol 1,4,5-trisphosphate and Diacylglycerol.
  Diacylglycerol activates PRKCA/PRKCB/PRKCG.
  108397041 [GNAQ] activates PLCB1 group.
  GNA12/GNA13 activates RHOA.
  RHOA activates ROCK1/ROCK2.
  ROCK1/ROCK2 activates PTEN and NFKB1/RELA.
  S1PR1 activates GNAI1/GNAI3/GNAI2.
  S1PR5 activates GNAI1/GNAI3/GNAI2 and GNA12/GNA13.
  118970797 [S1PR3] activates GNAI1/GNAI3/GNAI2, 108397041 [GNAQ] and GNA12/GNA13.
  S1PR4 activates GNAI1/GNAI3/GNAI2 and GNA12/GNA13.

Genes
  SPTLC3 (108388227): serine palmitoyltransferase 3 isoform X1 [K00654; EC 2.3.1.50]
  SPTLC2 (108391162): serine palmitoyltransferase 2 [K00654; EC 2.3.1.50]
  SPTLC1 (108396133): serine palmitoyltransferase 1 [K00654; EC 2.3.1.50]
  PIK3CD (108390365): phosphatidylinositol 4,5-bisphosphate 3-kinase catalytic subunit delta isoform isoform X1 [K00922; EC 2.7.1.153]
  PIK3CB (108400388): phosphatidylinositol 4,5-bisphosphate 3-kinase catalytic subunit beta isoform isoform X3 [K00922; EC 2.7.1.153]
  PIK3CA (108406544): phosphatidylinositol 4,5-bisphosphate 3-kinase catalytic subunit alpha isoform [K00922; EC 2.7.1.153]
  PTEN (108397450): phosphatidylinositol 3,4,5-trisphosphate 3-phosphatase and dual-specificity protein phosphatase PTEN isoform X1 [K01110; EC 3.1.3.16, 3.1.3.48, 3.1.3.67]
  PLD2 (108403340): phospholipase D2 isoform X4 [K01115; EC 3.1.4.4]
  PLD1 (108404196): phospholipase D1 isoform X1 [K01115; EC 3.1.4.4]
  CTSD (108387124): cathepsin D [K01379; EC 3.4.23.5]
  ACER2 (108387905): alkaline ceramidase 2 isoform X1 [K01441; EC 3.5.1.23]
  ACER1 (108406197): alkaline ceramidase 1 isoform X1 [K01441; EC 3.5.1.23]
  SGPL1 (108398007): sphingosine-1-phosphate lyase 1 [K01634; EC 4.1.2.27]
  BAX (108400315): apoptosis regulator BAX isoform X2 [K02159]
  118969429: apoptosis regulator BAX [K02159]
  BCL2 (108385222): apoptosis regulator Bcl-2 isoform X1 [K02161]
  NFKB1 (108391706): nuclear factor NF-kappa-B p105 subunit [K02580]
  PIK3R2 (108383561): phosphatidylinositol 3-kinase regulatory subunit beta [K02649]
  PIK3R1 (108390475): phosphatidylinositol 3-kinase regulatory subunit alpha isoform X2 [K02649]
  PIK3R3 (108395975): phosphatidylinositol 3-kinase regulatory subunit gamma isoform X2 [K02649]
  PRKCA (108387768): protein kinase C alpha type isoform X2 [K02677; EC 2.7.11.13]
  HRAS (108408627): GTPase HRas isoform X1 [K02833]
  118967667: GTPase HRas-like isoform X1 [K02833]
  140842982: GTPase HRas [K02833]
  140843067: GTPase HRas [K02833]
  TNF (108397877): tumor necrosis factor [K03156]
  TNFRSF1A (108387612): tumor necrosis factor receptor superfamily member 1A isoform X1 [K03158]
  TRADD (108390345): tumor necrosis factor receptor type 1-associated DEATH domain protein isoform X1 [K03171]
  TRAF2 (108406827): TNF receptor-associated factor 2 isoform X4 [K03173; EC 2.3.2.27]
  PPP2R1A (108405702): serine/threonine-protein phosphatase 2A 65 kDa regulatory subunit A alpha isoform isoform X2 [K03456]
  KNG1 (108385678): kininogen-1 isoform X1 [K03898]
  108398692: bradykinin receptor B2 [K03916]
  OPRD1 (108402906): delta-type opioid receptor [K04213]
  ADORA1 (108401669): adenosine receptor A1 isoform X1 [K04265]
  ADORA3 (108392190): adenosine receptor A3 isoform X1 [K04268]
  S1PR1 (108402215): sphingosine 1-phosphate receptor 1 [K04288]
  118970797: sphingosine 1-phosphate receptor 3 [K04290]
  S1PR2 (108395487): sphingosine 1-phosphate receptor 2 [K04292]
  S1PR4 (108403591): sphingosine 1-phosphate receptor 4 [K04293]
  S1PR5 (108383557): sphingosine 1-phosphate receptor 5 [K04295]
  GNA12 (108383439): guanine nucleotide-binding protein subunit alpha-12 isoform X1 [K04346]
  PPP2R2B (108386659): serine/threonine-protein phosphatase 2A 55 kDa regulatory subunit B beta isoform isoform X1 [K04354]
  PPP2R2D (108388016): serine/threonine-protein phosphatase 2A 55 kDa regulatory subunit B delta isoform isoform X1 [K04354]
  PPP2R2A (108393544): serine/threonine-protein phosphatase 2A 55 kDa regulatory subunit B alpha isoform isoform X3 [K04354]
  PPP2R2C (108409759): protein phosphatase 2, regulatory subunit B, gamma isoform X1 [K04354]
  RAF1 (108394341): RAF proto-oncogene serine/threonine-protein kinase isoform X1 [K04366; EC 2.7.11.1]
  MAP2K1 (108392139): dual specificity mitogen-activated protein kinase kinase 1 isoform X1 [K04368; EC 2.7.12.2]
  MAP2K2 (108385046): dual specificity mitogen-activated protein kinase kinase 2 isoform X3 [K04369; EC 2.7.12.2]
  MAPK3 (108398454): mitogen-activated protein kinase 3 [K04371; EC 2.7.11.24]
  MAPK1 (108400663): mitogen-activated protein kinase 1 isoform X1 [K04371; EC 2.7.11.24]
  PPP2CB (108405988): serine/threonine-protein phosphatase 2A catalytic subunit beta isoform [K04382; EC 3.1.3.16]
  PPP2CA (108406080): serine/threonine-protein phosphatase 2A catalytic subunit alpha isoform [K04382; EC 3.1.3.16]
  118972014: serine/threonine-protein phosphatase 2A catalytic subunit alpha isoform-like [K04382; EC 3.1.3.16]
  RAC1 (108407595): ras-related C3 botulinum toxin substrate 1 isoform X1 [K04392]
  MAP3K5 (108401094): mitogen-activated protein kinase kinase kinase 5 isoform X1 [K04426; EC 2.7.11.25]
  MAPK8 (108384893): mitogen-activated protein kinase 8 isoform X1 [K04440; EC 2.7.11.24]
  MAPK10 (108385635): mitogen-activated protein kinase 10 isoform X4 [K04440; EC 2.7.11.24]
  MAPK9 (108396943): mitogen-activated protein kinase 9 isoform X1 [K04440; EC 2.7.11.24]
  MAPK13 (108394635): mitogen-activated protein kinase 13 isoform X1 [K04441; EC 2.7.11.24]
  MAPK14 (108394636): mitogen-activated protein kinase 14 isoform X1 [K04441; EC 2.7.11.24]
  MAPK12 (108395598): mitogen-activated protein kinase 12 isoform X9 [K04441; EC 2.7.11.24]
  MAPK11 (108395610): mitogen-activated protein kinase 11 isoform X1 [K04441; EC 2.7.11.24]
  TP53 (108404266): cellular tumor antigen p53 [K04451]
  118974052: cellular tumor antigen p53 [K04451]
  AKT2 (108390484): RAC-beta serine/threonine-protein kinase isoform X1 [K04456; EC 2.7.11.1]
  AKT3 (108393746): RAC-gamma serine/threonine-protein kinase isoform X2 [K04456; EC 2.7.11.1]
  AKT1 (108397433): RAC-alpha serine/threonine-protein kinase [K04456; EC 2.7.11.1]
  RHOA (108383250): transforming protein RhoA [K04513]
  ROCK1 (108391302): rho-associated protein kinase 1 isoform X3 [K04514; EC 2.7.11.39]
  GNAI1 (108388509): guanine nucleotide-binding protein G(i) subunit alpha-1 isoform X1 [K04630]
  GNAI3 (108400984): guanine nucleotide-binding protein G(i) subunit alpha-3 [K04630]
  GNAI2 (108402874): guanine nucleotide-binding protein G(i) subunit alpha-2 [K04630]
  108397041: guanine nucleotide-binding protein G(q) subunit alpha [K04634]
  GNA13 (108392407): guanine nucleotide-binding protein subunit alpha-13 [K04639]
  CERS1 (108406026): ceramide synthase 1 isoform X1 [K04710; EC 2.3.1.299]
  DEGS2 (108400774): sphingolipid delta(4)-desaturase/C4-monooxygenase DES2 isoform X1 [K04712; EC 1.14.19.17, 1.14.18.5]
  DEGS1 (108405657): sphingolipid delta(4)-desaturase DES1 isoform X1 [K04712; EC 1.14.19.17, 1.14.18.5]
  SGMS1 (108396674): phosphatidylcholine:ceramide cholinephosphotransferase 1 [K04714; EC 2.7.8.27, 2.7.8.48, 3.1.4.62]
  SGMS2 (108401174): phosphatidylcholine:ceramide cholinephosphotransferase 2 [K04714; EC 2.7.8.27, 2.7.8.48, 3.1.4.62]
  SGPP1 (108395651): sphingosine-1-phosphate phosphatase 1 [K04716; EC 3.1.3.114]
  SGPP2 (108398001): sphingosine-1-phosphate phosphotase 2 [K04717; EC 3.1.3.114]
  SPHK2 (108393157): sphingosine kinase 2 isoform X3 [K04718; EC 2.7.1.91]
  SPHK1 (108398675): sphingosine kinase 1 isoform X1 [K04718; EC 2.7.1.91]
  BID (108385599): BH3-interacting domain death agonist isoform X1 [K04726]
  RELA (108397005): transcription factor p65 isoform X1 [K04735]
  ABCC1 (108400896): multidrug resistance-associated protein 1 isoform X1 [K05665; EC 7.6.2.3]
  FYN (108396080): tyrosine-protein kinase Fyn isoform X1 [K05703; EC 2.7.10.2]
  PLCB1 (108394257): 1-phosphatidylinositol 4,5-bisphosphate phosphodiesterase beta-1 isoform X5 [K05858; EC 3.1.4.11]
  PLCB4 (108394259): 1-phosphatidylinositol 4,5-bisphosphate phosphodiesterase beta-4 isoform X1 [K05858; EC 3.1.4.11]
  PLCB2 (108401653): 1-phosphatidylinositol 4,5-bisphosphate phosphodiesterase beta-2 isoform X1 [K05858; EC 3.1.4.11]
  PLCB3 (108407569): 1-phosphatidylinositol 4,5-bisphosphate phosphodiesterase beta-3 [K05858; EC 3.1.4.11]
  PDPK1 (108399811): 3-phosphoinositide-dependent protein kinase 1 isoform X4 [K06276; EC 2.7.11.1]
  KRAS (108395842): GTPase KRas isoform X1 [K07827]
  NRAS (108398047): GTPase NRas [K07828]
  RAC2 (108392664): ras-related C3 botulinum toxin substrate 2 isoform X1 [K07860]
  FCER1G (108408257): high affinity immunoglobulin epsilon receptor subunit gamma isoform X1 [K07983]
  FCER1A (108405038): high affinity immunoglobulin epsilon receptor subunit alpha [K08089]
  GAB2 (108393407): GRB2-associated-binding protein 2 [K08091]
  PPP2R3C (108391324): serine/threonine-protein phosphatase 2A regulatory subunit B'' subunit gamma [K11583]
  PPP2R3A (108406417): serine/threonine-protein phosphatase 2A regulatory subunit B'' subunit alpha isoform X3 [K11583]
  PPP2R3B (108410331): serine/threonine-protein phosphatase 2A regulatory subunit B'' subunit beta isoform X2 [K11583]
  PPP2R5C (108389738): LOW QUALITY PROTEIN: serine/threonine-protein phosphatase 2A 56 kDa regulatory subunit gamma isoform [K11584]
  PPP2R5D (108395051): serine/threonine-protein phosphatase 2A 56 kDa regulatory subunit delta isoform isoform X1 [K11584]
  PPP2R5B (108396377): serine/threonine-protein phosphatase 2A 56 kDa regulatory subunit beta isoform isoform X1 [K11584]
  PPP2R5E (108402565): serine/threonine-protein phosphatase 2A 56 kDa regulatory subunit epsilon isoform [K11584]
  PPP2R5A (108409537): serine/threonine-protein phosphatase 2A 56 kDa regulatory subunit alpha isoform [K11584]
  ASAH1 (108396511): acid ceramidase [K12348; EC 3.5.1.23]
  108396673: putative neutral ceramidase C isoform X1 [K12349; EC 3.5.1.23]
  SMPD1 (108408097): sphingomyelin phosphodiesterase isoform X1 [K12350; EC 3.1.4.12]
  SMPD2 (108397549): sphingomyelin phosphodiesterase 2 [K12351; EC 3.1.4.12]
  NOS3 (108391841): nitric oxide synthase 3 isoform X2 [K13242; EC 1.14.13.39]
  ROCK2 (108409101): rho-associated protein kinase 2 isoform X1 [K17388; EC 2.7.11.39]
  PRKCE (108406405): protein kinase C epsilon type [K18050; EC 2.7.11.13]
  PRKCZ (108386155): protein kinase C zeta type isoform X2 [K18952; EC 2.7.11.13]
  NSMAF (108390170): factor associated with neutral sphingomyelinase activation [K18953]
  PRKCB (108385666): protein kinase C beta type isoform X1 [K19662; EC 2.7.11.13]
  PRKCG (108395733): protein kinase C gamma type [K19663; EC 2.7.11.13]
  CERS6 (108385188): ceramide synthase 6 isoform X1 [K23727; EC 2.3.1.291]
  CERS5 (108406540): ceramide synthase 5 isoform X1 [K23727; EC 2.3.1.291]
  CERS4 (108387090): ceramide synthase 4 isoform X2 [K24621; EC 2.3.1.297]
  CERS2 (108409468): ceramide synthase 2 isoform X1 [K24621; EC 2.3.1.297]
  CERS3 (108386501): ceramide synthase 3 [K24622; EC 2.3.1.297, 2.3.1.298]
  SPTSSB (108395500): serine palmitoyltransferase small subunit [K26384]
  SPTSSA (108409288): serine palmitoyltransferase small subunit [K26384]
